# Photosynthesis > photophosphorylation > photosystem II > photosynthetic acclimation > regulatory phosphorylation > phosphatase (PBCP)

Organism: Erigeron canadensis
Source: MapMan bin assignment (PLAZA 5.0)

Genes assigned to this bin (1):
- ECA248G2822

Identifier: 1.1.1.5.1.4
Parent bin: Photosynthesis > photophosphorylation > photosystem II > photosynthetic acclimation > regulatory phosphorylation
